Protein translocation > chloroplast > inner envelope TIC translocation system > co-chaperone (Tic40)
Capsicum annuum, MapMan bin assignment (PLAZA 5.0)

Identifier: 23.1.3.3
Parent bin: Protein translocation > chloroplast > inner envelope TIC translocation system

Genes assigned to this bin (1):
- CAN.G2.7
